L-homocysteine biosynthesis in Trichinella nativa

Class: Amino-acid biosynthesis. Proteins placed by automatic annotation (unreviewed entries).

Sub-pathway: L-homocysteine from S-adenosyl-L-homocysteine
Step 1 of 1: adenosylhomocysteinase (EC 3.13.2.1). Genes: Ahcy13 (T02_8468, A0A0V1KU84)
  S-adenosyl-L-homocysteine + H2O = L-homocysteine + adenosine [RHEA:21708]
